A KEGG organism pathway
Organism: Aeromicrobium sp. A1-2 (Prokaryotes > Bacteria > Actinomycetota > Aeromicrobium)
Derived from the reference map by orthology, which does not show that the pathway is active here.

[Reactions]
- L-Tyrosine <=> 3-(4-Hydroxyphenyl)pyruvate. L-Tyrosine + 2-Oxoglutarate <=> 3-(4-Hydroxyphenyl)pyruvate + L-Glutamate (R00734, EC 2.6.1.9). Catalysed by histidinol-phosphate aminotransferase: C6I20_05795, C6I20_16355.
- Prephenate => 3-(4-Hydroxyphenyl)pyruvate. Prephenate + NAD+ <=> 3-(4-Hydroxyphenyl)pyruvate + CO2 + NADH + H+ (R01728, EC 1.3.1.12). Catalysed by prephenate dehydrogenase: C6I20_08700.

Name of this pathway: Novobiocin biosynthesis - Aeromicrobium sp. A1-2
KEGG pathway aeb00401
Class: Metabolism > Biosynthesis of other secondary metabolites
